Thiamine diphosphate biosynthesis in Caldibacillus debilis GB1

Class: Cofactor biosynthesis. Proteins placed by automatic annotation (unreviewed entries).

Sub-pathway: 4-methyl-5-(2-phosphoethyl)-thiazole from 5-(2-hydroxyethyl)-4-methylthiazole
Step 1 of 1: hydroxyethylthiazole kinase (EC 2.7.1.50). Genes: thiM (Cdeb_03028, A0A420VIZ6)
  5-(2-hydroxyethyl)-4-methylthiazole + ATP = 4-methyl-5-(2-phosphooxyethyl)-thiazole + ADP + H(+) [RHEA:24212]

Sub-pathway: thiamine phosphate from 4-amino-2-methyl-5-diphosphomethylpyrimidine and 4-methyl-5-(2-phosphoethyl)-thiazole
Step 1 of 1: thiamine phosphate synthase (EC 2.5.1.3). Genes: thiE (Cdeb_03030, A0A420VIH0)
  2-(2-carboxy-4-methylthiazol-5-yl)ethyl phosphate + 4-amino-2-methyl-5-(diphosphooxymethyl)pyrimidine + 2 H(+) = thiamine phosphate + CO2 + diphosphate [RHEA:47848]
  4-methyl-5-(2-phosphooxyethyl)-thiazole + 4-amino-2-methyl-5-(diphosphooxymethyl)pyrimidine + H(+) = thiamine phosphate + diphosphate [RHEA:22328]
  2-[(2R,5Z)-2-carboxy-4-methylthiazol-5(2H)-ylidene]ethyl phosphate + 4-amino-2-methyl-5-(diphosphooxymethyl)pyrimidine + 2 H(+) = thiamine phosphate + CO2 + diphosphate [RHEA:47844]

Not placed at a step:
Member: tRNA uracil 4-sulfurtransferase (EC 2.8.1.4). Genes: thiI (Cdeb_03136, A0A420VG64)
  [ThiI sulfur-carrier protein]-S-sulfanyl-L-cysteine + a uridine in tRNA + 2 reduced [2Fe-2S]-[ferredoxin] + ATP + H(+) = [ThiI sulfur-carrier protein]-L-cysteine + a 4-thiouridine in tRNA + 2 oxidized [2Fe-2S]-[ferredoxin] + AMP + diphosphate [RHEA:24176]
  [ThiS sulfur-carrier protein]-C-terminal Gly-Gly-AMP + S-sulfanyl-L-cysteinyl-[cysteine desulfurase] + AH2 = [ThiS sulfur-carrier protein]-C-terminal-Gly-aminoethanethioate + L-cysteinyl-[cysteine desulfurase] + A + AMP + 2 H(+) [RHEA:43340]
